(R)-pantothenate biosynthesis in Mycobacterium szulgai

Class: Cofactor biosynthesis. Proteins placed by automatic annotation (unreviewed entries).

Sub-pathway: (R)-pantoate from 3-methyl-2-oxobutanoate
Step 1 of 2: 3-methyl-2-oxobutanoate hydroxymethyltransferase (EC 2.1.2.11). Genes: panB (AWC27_06965, A0A1X2E396)
  (6R)-5,10-methylene-5,6,7,8-tetrahydrofolate + 3-methyl-2-oxobutanoate + H2O = 2-dehydropantoate + (6S)-5,6,7,8-tetrahydrofolate [RHEA:11824]
Step 2 of 2: 2-dehydropantoate 2-reductase (EC 1.1.1.169). Genes: AWC27_01685 (A0A1X2EIK4), AWC27_22560 (A0A1X2F305)
  (R)-pantoate + NADP(+) = 2-dehydropantoate + NADPH + H(+) [RHEA:16233]

Sub-pathway: beta-alanine from L-aspartate
Step 1 of 1: aspartate 1-decarboxylase (EC 4.1.1.11). Genes: panD (AWC27_23815, A0A1X2EXJ5)
  L-aspartate + H(+) = beta-alanine + CO2 [RHEA:19497]

Sub-pathway: (R)-pantothenate from (R)-pantoate and beta-alanine
Step 1 of 1: pantoate--beta-alanine ligase (AMP-forming) (EC 6.3.2.1). Genes: panC (AWC27_23810, A0A1X2EXP1)
  (R)-pantoate + beta-alanine + ATP = (R)-pantothenate + AMP + diphosphate + H(+) [RHEA:10912]
